IMP biosynthesis via de novo pathway in Marinobacter algicola DG893

Class: Purine metabolism. Proteins placed by automatic annotation (unreviewed entries).

Sub-pathway: IMP from 5-formamido-1-(5-phospho-D-ribosyl)imidazole-4-carboxamide
Step 1 of 1: IMP cyclohydrolase (EC 3.5.4.10); phosphoribosylaminoimidazolecarboxamide formyltransferase (EC 2.1.2.3). Genes: purH (MDG893_04679, A6F1M7)
  IMP + H2O = 5-formamido-1-(5-phospho-D-ribosyl)imidazole-4-carboxamide [RHEA:18445]
  (6R)-10-formyltetrahydrofolate + 5-amino-1-(5-phospho-beta-D-ribosyl)imidazole-4-carboxamide = 5-formamido-1-(5-phospho-D-ribosyl)imidazole-4-carboxamide + (6S)-5,6,7,8-tetrahydrofolate [RHEA:22192]

Sub-pathway: N(1)-(5-phospho-D-ribosyl)glycinamide from 5-phospho-alpha-D-ribose 1-diphosphate
Step 1 of 2: amidophosphoribosyltransferase (EC 2.4.2.14). Genes: purF (MDG893_06600, A6F3A6)
  5-phospho-beta-D-ribosylamine + L-glutamate + diphosphate = 5-phospho-alpha-D-ribose 1-diphosphate + L-glutamine + H2O [RHEA:14905]
Step 2 of 2: phosphoribosylamine--glycine ligase (EC 6.3.4.13). Genes: purD (MDG893_04684, A6F1M8)
  5-phospho-beta-D-ribosylamine + glycine + ATP = N(1)-(5-phospho-beta-D-ribosyl)glycinamide + ADP + phosphate + H(+) [RHEA:17453]

Sub-pathway: N(2)-formyl-N(1)-(5-phospho-D-ribosyl)glycinamide from N(1)-(5-phospho-D-ribosyl)glycinamide (10-formyl THF route)
Step 1 of 1: phosphoribosylglycinamide formyltransferase 1 (EC 2.1.2.2). Genes: purN (MDG893_09251, A6F588)
  N(1)-(5-phospho-beta-D-ribosyl)glycinamide + (6R)-10-formyltetrahydrofolate = N(2)-formyl-N(1)-(5-phospho-beta-D-ribosyl)glycinamide + (6S)-5,6,7,8-tetrahydrofolate + H(+) [RHEA:15053]

Sub-pathway: N(2)-formyl-N(1)-(5-phospho-D-ribosyl)glycinamide from N(1)-(5-phospho-D-ribosyl)glycinamide (formate route)
Step 1 of 1: phosphoribosylglycinamide formyltransferase 2 (EC 6.3.1.21). Genes: purT (MDG893_09531, A6F3F8)
  N(1)-(5-phospho-beta-D-ribosyl)glycinamide + formate + ATP = N(2)-formyl-N(1)-(5-phospho-beta-D-ribosyl)glycinamide + ADP + phosphate + H(+) [RHEA:24829]

Sub-pathway: 5-amino-1-(5-phospho-D-ribosyl)imidazole from N(2)-formyl-N(1)-(5-phospho-D-ribosyl)glycinamide
Step 1 of 2: phosphoribosylformylglycinamidine synthase (EC 6.3.5.3). Genes: purL (MDG893_09646, A6EUF4)
  N(2)-formyl-N(1)-(5-phospho-beta-D-ribosyl)glycinamide + L-glutamine + ATP + H2O = 2-formamido-N(1)-(5-O-phospho-beta-D-ribosyl)acetamidine + L-glutamate + ADP + phosphate + H(+) [RHEA:17129]
Step 2 of 2: phosphoribosylformylglycinamidine cyclo-ligase (EC 6.3.3.1). Genes: purM (MDG893_09246, A6F587)
  2-formamido-N(1)-(5-O-phospho-beta-D-ribosyl)acetamidine + ATP = 5-amino-1-(5-phospho-beta-D-ribosyl)imidazole + ADP + phosphate + H(+) [RHEA:23032]

Sub-pathway: 5-amino-1-(5-phospho-D-ribosyl)imidazole-4-carboxylate from 5-amino-1-(5-phospho-D-ribosyl)imidazole (N5-CAIR route)
Step 1 of 2: 5-(carboxyamino)imidazole ribonucleotide synthase (EC 6.3.4.18). Genes: purK (MDG893_00975, A6F5M5)
  5-amino-1-(5-phospho-beta-D-ribosyl)imidazole + hydrogencarbonate + ATP = 5-carboxyamino-1-(5-phospho-D-ribosyl)imidazole + ADP + phosphate + 2 H(+) [RHEA:19317]
Step 2 of 2: 5-(carboxyamino)imidazole ribonucleotide mutase (EC 5.4.99.18). Genes: purE (MDG893_00962, A6F513)
  5-carboxyamino-1-(5-phospho-D-ribosyl)imidazole + H(+) = 5-amino-1-(5-phospho-D-ribosyl)imidazole-4-carboxylate [RHEA:13193]

Sub-pathway: 5-amino-1-(5-phospho-D-ribosyl)imidazole-4-carboxamide from 5-amino-1-(5-phospho-D-ribosyl)imidazole-4-carboxylate
Step 1 of 2: phosphoribosylaminoimidazolesuccinocarboxamide synthase (EC 6.3.2.6). Genes: purC (MDG893_05899, A6EWS9)
  5-amino-1-(5-phospho-D-ribosyl)imidazole-4-carboxylate + L-aspartate + ATP = (2S)-2-[5-amino-1-(5-phospho-beta-D-ribosyl)imidazole-4-carboxamido]succinate + ADP + phosphate + 2 H(+) [RHEA:22628]
Step 2 of 2: adenylosuccinate lyase (EC 4.3.2.2). Genes: MDG893_05579 (A6F0C0)
  (2S)-2-[5-amino-1-(5-phospho-beta-D-ribosyl)imidazole-4-carboxamido]succinate = 5-amino-1-(5-phospho-beta-D-ribosyl)imidazole-4-carboxamide + fumarate [RHEA:23920]
  N(6)-(1,2-dicarboxyethyl)-AMP = fumarate + AMP [RHEA:16853]

Sub-pathway: formate from 10-formyl-5,6,7,8-tetrahydrofolate
Step 1 of 1: formyltetrahydrofolate deformylase (EC 3.5.1.10). Genes: purU (MDG893_08950, A6F360)
  (6R)-10-formyltetrahydrofolate + H2O = (6S)-5,6,7,8-tetrahydrofolate + formate + H(+) [RHEA:19833]
